Lysine biosynthesis in Nitratidesulfovibrio vulgaris Hildenborough

Genome GCF_000195755.1 (Thermodesulfobacteriota); 9 of 12 orthologous groups present.

- MetL1, Aspartate kinase (COG0527; EC 2.7.2.4): DVU_RS09080 (WP_010939199.1, 408 aa)
- Asd, Aspartate-semialdehyde dehydrogenase (COG0136; EC 1.2.1.11): DVU_RS14330 (WP_010940307.1, 349 aa)
- DapA, 4-hydroxy-tetrahydrodipicolinate synthase (COG0329; EC 4.3.3.7): DVU_RS08860 (WP_010939154.1, 292 aa)
- DapB, 4-hydroxy-tetrahydrodipicolinate reductase (COG0289; EC 1.17.1.8): DVU_RS07620 (WP_010938900.1, 259 aa)
- AbgB, N-acetyldiaminopimelate deacetylase (COG1473; EC 3.5.1.47): DVU_RS12015 (WP_010939838.1, 412 aa)
- DapF, Diaminopimelate epimerase (COG0253; EC 5.1.1.7): DVU_RS08855 (WP_010939153.1, 282 aa), DVU_RS12880 (WP_010940012.1, 314 aa)
- LysA, Diaminopimelate decarboxylase (COG0019; EC 4.1.1.20): DVU_RS02045 (WP_010937726.1, 390 aa), DVU_RS07825 (WP_010938936.1, 412 aa), DVU_RS12005 (WP_010939836.1, 421 aa), DVU_RS16190 (WP_014524666.1, 541 aa)
- ARO8, 2-aminoadipate aminotransferase (COG1167; EC 2.6.1.39): DVU_RS00140 (WP_010937341.1, 500 aa), DVU_RS09845 (WP_010939363.1, 480 aa), DVU_RS11080 (WP_010939637.1, 388 aa), DVU_RS13870 (WP_010940212.1, 520 aa)
- Saccharopine reductase, EC 1.5.1.10 (COG1748): DVU_RS02040 (WP_010937725.1, 396 aa)
Not found in this genome: DapD (COG2171), LysX (COG0189), Lys2b (COG3320)
